Propanoate metabolism in Coprococcus eutactus ERR2221154
Subsystem of AGORA2 Coprococcus eutactus ERR2221154, a genome-scale metabolic model of Coprococcus eutactus ERR2221154, version 2.01. It holds 4 reactions and 6 genes.

- Acetoacetate + ATP + Coenzyme A → Acetoacetyl-CoA + AMP + Diphosphate in the cytosol. Acetoacetyl Coenzyme A:Acetate Coa-Transferase (EC 6.2.1.16), encoded by unknown gene and (ERR2221154.contigs.RAST.CDS.31 or ERR2221154.contigs.RAST.CDS.1191 or ERR2221154.contigs.RAST.CDS.2672).
- 2-Oxobutanoate + Coenzyme A → Formate + Propanoyl-CoA in the cytosol. 2-Oxobutanoate formate lyase (EC 2.3.1.54), encoded by ERR2221154.contigs.RAST.CDS.1346.
- hydrogenphosphate + Propanoyl-CoA → Coenzyme A + Propanoyl phosphate in the cytosol. Phosphate acetyltransferase (EC 2.3.1.8), encoded by ERR2221154.contigs.RAST.CDS.2471.
- ADP + Propanoyl phosphate ⇌ ATP + Propionate in the cytosol. Propionate kinase (EC 2.7.2.1), encoded by ERR2221154.contigs.RAST.CDS.2470.

Genes: ERR2221154.contigs.RAST.CDS.31, ERR2221154.contigs.RAST.CDS.1191, ERR2221154.contigs.RAST.CDS.2672, ERR2221154.contigs.RAST.CDS.1346, ERR2221154.contigs.RAST.CDS.2470, ERR2221154.contigs.RAST.CDS.2471